A KEGG organism pathway
Organism: Eleginops maclovinus (Patagonian blennie) (Eukaryotes > Animals > Fishes > other Teleostei)
Derived from the reference map by orthology, which does not show that the pathway is active here.

[Reaction sequence 1]
1. 3-Phospho-D-glycerate <=> 3-Phosphonooxypyruvate. 3-Phospho-D-glycerate + NAD+ <=> 3-Phosphonooxypyruvate + NADH + H+ (R01513, EC 1.1.1.95). Catalysed by D-3-phosphoglycerate dehydrogenase / 2-oxoglutarate reductase: phgdh (134867214).
2. 3-Phosphonooxypyruvate <=> O-Phospho-L-serine. O-Phospho-L-serine + 2-Oxoglutarate <=> 3-Phosphonooxypyruvate + L-Glutamate (R04173, EC 2.6.1.52). Catalysed by phosphoserine aminotransferase: psat1 (134873888).
3. O-Phospho-L-serine => L-Serine. O-Phospho-L-serine + H2O <=> L-Serine + Orthophosphate (R00582, EC 3.1.3.3). Catalysed by phosphoserine phosphatase: psph (134880222).

[Reaction sequence 2]
1. Choline => Betaine aldehyde. Choline + Acceptor <=> Betaine aldehyde + Reduced acceptor (R01025, EC 1.1.99.1). Catalysed by choline dehydrogenase: chdh (134865683).
2. Betaine aldehyde => Betaine. Betaine aldehyde + NAD+ + H2O <=> Betaine + NADH + 2 H+ (R02565, EC 1.2.1.8). Catalysed by aldehyde dehydrogenase family 7 member A1: aldh7a1 (134869431). Alternatively: Betaine aldehyde + NADP+ + H2O <=> Betaine + NADPH + 2 H+ (R02566, EC 1.2.1.8). Catalysed by aldehyde dehydrogenase family 7 member A1: aldh7a1.

[Reaction sequence 3]
1. Glycine + Lipoylprotein <=> [Protein]-S8-aminomethyldihydrolipoyllysine + CO2 (R03425, EC 1.4.4.2). Catalysed by glycine cleavage system P protein (glycine dehydrogenase): gldc (134874096).
2. [Protein]-S8-aminomethyldihydrolipoyllysine + Tetrahydrofolate <=> Dihydrolipoylprotein + 5,10-Methylenetetrahydrofolate + Ammonia (R04125, EC 2.1.2.10). Catalysed by glycine cleavage system T protein (aminomethyltransferase): amt (134867011).
3. Dihydrolipoylprotein => Lipoylprotein. Dihydrolipoylprotein + NAD+ <=> Lipoylprotein + NADH + H+ (R03815, EC 1.8.1.4). Catalysed by dihydrolipoyl dehydrogenase: dldh (134881809).
4. From the substrate of step 2: Glycine + Tetrahydrofolate => Ammonia + 5,10-Methylenetetrahydrofolate. Glycine + Tetrahydrofolate + NAD+ <=> 5,10-Methylenetetrahydrofolate + Ammonia + CO2 + NADH + H+ (R01221, EC 1.4.1.27). Catalysed by glycine cleavage system P protein (glycine dehydrogenase): gldc; dihydrolipoyl dehydrogenase: dldh; glycine cleavage system T protein (aminomethyltransferase): amt; glycine cleavage system H protein: 134858651, gcshb (134862512).

[Reaction sequence 4]
1. Betaine => N,N-Dimethylglycine. Betaine + L-Homocysteine <=> N,N-Dimethylglycine + L-Methionine (R02821, EC 2.1.1.5). Catalysed by betaine-homocysteine S-methyltransferase: bhmt (134868888), 134873351, 134873820, 134874286.
2. N,N-Dimethylglycine => Sarcosine. N,N-Dimethylglycine + Tetrahydrofolate + Electron-transferring flavoprotein <=> Sarcosine + 5,10-Methylenetetrahydrofolate + Reduced electron-transferring flavoprotein (R01565, EC 1.5.8.4). Catalysed by dimethylglycine dehydrogenase: dmgdh (134868904).
3. Sarcosine => Glycine. Sarcosine + Tetrahydrofolate + Electron-transferring flavoprotein <=> Glycine + 5,10-Methylenetetrahydrofolate + Reduced electron-transferring flavoprotein (R00611, EC 1.5.8.3). Catalysed by sarcosine dehydrogenase: sardh (134868707).

[Reaction sequence 5]
1. L-Serine + L-Homocysteine => L-Cystathionine. L-Serine + L-Homocysteine <=> L-Cystathionine + H2O (R01290, EC 4.2.1.22). Catalysed by cystathionine beta-synthase: cbsa (134861130), cbsb (134867496).
2. L-Cystathionine <=> L-Cysteine. L-Cystathionine + H2O <=> L-Cysteine + Ammonia + 2-Oxobutanoate (R01001, EC 4.4.1.1). Catalysed by cystathionine gamma-lyase: 134869280.

[Reaction sequence 6]
1. L-Arginine => Guanidinoacetate. L-Arginine + Glycine <=> L-Ornithine + Guanidinoacetate (R00565, EC 2.1.4.1). Catalysed by glycine amidinotransferase: gatm (134862644).
2. Guanidinoacetate => Creatine. S-Adenosyl-L-methionine + Guanidinoacetate <=> S-Adenosyl-L-homocysteine + Creatine (R01883, EC 2.1.1.2). Catalysed by guanidinoacetate N-methyltransferase: gamt (134869791).
3. Creatine => Phosphocreatine. ATP + Creatine <=> ADP + Phosphocreatine (R01881, EC 2.7.3.2). Catalysed by creatine kinase: 134862832, ckmt2a (134868213), 134874233, ckba (134881454), ckmt1 (134883439); creatine kinase M-type: zgc:172076 (134864121), ckma (134871921), ckmb (134880476).
4. Phosphocreatine => Creatinine. Phosphocreatine <=> Creatinine + Orthophosphate (R07420). Non-enzymatic.

[Reaction sequence 7 (genes listed for only part of it)]
1. Betaine => N,N-Dimethylglycine. Reaction R13016. No gene is listed for this step.
2. N,N-Dimethylglycine => Sarcosine. Reaction R01565 (dmgdh), as in step 2 of reaction sequence 4.
3. Sarcosine => Glycine. Sarcosine + H2O + Oxygen <=> Glycine + Formaldehyde + Hydrogen peroxide (R00610, EC 1.5.3.1). Catalysed by sarcosine oxidase / L-pipecolate oxidase: pipox (134880599).
4. Glycine <=> L-Serine. 5,10-Methylenetetrahydrofolate + Glycine + H2O <=> Tetrahydrofolate + L-Serine (R00945, EC 2.1.2.1). Catalysed by glycine hydroxymethyltransferase: 134869488, shmt1 (134877646), shmt2 (134882924).
5. L-Serine => Pyruvate. L-Serine <=> Pyruvate + Ammonia (R00220, EC 4.3.1.17, 4.3.1.19). Catalysed by threonine dehydratase: 134858391; L-serine/L-threonine ammonia-lyase: 134873360, sdsl (134881560).

[Further reactions]
L-Threonine <=> Glycine. L-Threonine <=> Glycine + Acetaldehyde (R00751, EC 4.1.2.48). Catalysed by threonine aldolase: tha1 (134870474).
Glycine => Glyoxylate. Glycine + H2O + Oxygen <=> Glyoxylate + Ammonia + Hydrogen peroxide (R00366, EC 1.4.3.3). Catalysed by D-amino-acid oxidase: 134874220.
Glycine <=> Sarcosine. S-Adenosyl-L-methionine + Glycine <=> S-Adenosyl-L-homocysteine + Sarcosine (R00367, EC 2.1.1.20). Catalysed by glycine N-methyltransferase: gnmt (134881525).
Glycine <=> L-2-Amino-3-oxobutanoic acid. Acetyl-CoA + Glycine <=> CoA + L-2-Amino-3-oxobutanoic acid (R00371, EC 2.3.1.29). Catalysed by glycine C-acetyltransferase: gcat (134877434).
Aminoacetone => Methylglyoxal. Aminoacetone + H2O + Oxygen <=> Methylglyoxal + Ammonia + Hydrogen peroxide (R02529, EC 1.4.3.21, 1.4.3.4). Catalysed by monoamine oxidase: maoa (134867799), si:ch211-127i16.2 (134868281); primary-amine oxidase: 134877978, aoc2 (134878341).
Glycine <=> Glyoxylate. Glycine + 2-Oxoglutarate <=> Glyoxylate + L-Glutamate (R00372, EC 2.6.1.44). Catalysed by alanine-glyoxylate transaminase / (R)-3-amino-2-methylpropionate-pyruvate transaminase: 134868217, agxt2 (134868218); alanine-glyoxylate transaminase / serine-glyoxylate transaminase / serine-pyruvate transaminase: agxtb (134865716), agxta (134869042).
Glycine => 5-Aminolevulinate. Succinyl-CoA + Glycine <=> 5-Aminolevulinate + CoA + CO2 (R00830, EC 2.3.1.37). Catalysed by 5-aminolevulinate synthase: alas2 (134869374), 134875133, alas1 (134883010).
Glycine <=> L-Allothreonine. L-Allothreonine <=> Glycine + Acetaldehyde (R06171, EC 4.1.2.48). Catalysed by threonine aldolase: tha1.
L-Threonine => 2-Oxobutanoate. L-Threonine <=> 2-Oxobutanoate + Ammonia (R00996, EC 4.3.1.19). Catalysed by threonine dehydratase: 134858391; L-serine/L-threonine ammonia-lyase: 134873360, sdsl.
L-Threonine => L-2-Amino-3-oxobutanoic acid. L-Threonine + NAD+ <=> L-2-Amino-3-oxobutanoic acid + NADH + H+ (R01465, EC 1.1.1.103). Catalysed by threonine 3-dehydrogenase: 134860717, tdh (134877007), tdh2 (134881368).
L-Serine <=> Hydroxypyruvate. L-Serine + Pyruvate <=> Hydroxypyruvate + L-Alanine (R00585, EC 2.6.1.51). Catalysed by alanine-glyoxylate transaminase / serine-glyoxylate transaminase / serine-pyruvate transaminase: agxtb, agxta.
L-Serine <=> Glycine. L-Serine + Glyoxylate <=> Hydroxypyruvate + Glycine (R00588, EC 2.6.1.45). Catalysed by alanine-glyoxylate transaminase / serine-glyoxylate transaminase / serine-pyruvate transaminase: agxtb, agxta.
D-Serine <=> Pyruvate. D-Serine <=> Pyruvate + Ammonia (R00221, EC 4.3.1.18). Catalysed by D-serine ammonia-lyase: zgc:162816 (134865626).
L-Serine => L-Cysteine. L-Serine + Hydrogen sulfide <=> L-Cysteine + H2O (R00891, EC 4.2.1.22). Catalysed by cystathionine beta-synthase: cbsa, cbsb.
D-Glycerate <=> Hydroxypyruvate. D-Glycerate + NAD+ <=> Hydroxypyruvate + NADH + H+ (R01388, EC 1.1.1.81). Catalysed by glyoxylate/hydroxypyruvate reductase: grhpra (134859820), grhprb (134864239).
D-Glycerate <=> Hydroxypyruvate. D-Glycerate + NADP+ <=> Hydroxypyruvate + NADPH + H+ (R01392, EC 1.1.1.79, 1.1.1.81). Catalysed by glyoxylate/hydroxypyruvate reductase: grhpra, grhprb.
D-Glycerate => 2-Phospho-D-glycerate. D-Glycerate + ATP <=> 2-Phospho-D-glycerate + ADP (R08572, EC 2.7.1.165). Catalysed by glycerate 2-kinase: glyctk (134882619).
2-Phospho-D-glycerate <=> 3-Phospho-D-glycerate (R01518, EC 5.4.2.11). Catalysed by 2,3-bisphosphoglycerate-dependent phosphoglycerate mutase: 134859078, pgam1b (134864354), pgam2 (134868373); bisphosphoglycerate/phosphoglycerate mutase: bpgm (134859598).

The pathway described above: Glycine, serine and threonine metabolism - Eleginops maclovinus (Patagonian blennie)
KEGG pathway emac00260
Class: Metabolism > Amino acid metabolism

[Modules complete in this genome]
Serine biosynthesis, glycerate-3P => serine (M00020)
Cysteine biosynthesis, homocysteine + serine => cysteine (M00338)
Creatine pathway (M00047)
Betaine biosynthesis, choline => betaine (M00555)
Glycine cleavage system (M00621)
Betaine metabolism, animals, betaine => glycine (M00974)
